2692236.3 (emmamglass/ProbioticsAndWomensHealth): Monoterpenoid biosynthesis
Organism: Thalassovita mangrovi
7 reactions and 2 genes.
The model file names no subsystems; reactions are grouped by the subsystem or pathway that their identifiers have in BiGG, VMH, KEGG or MetaCyc, so a group may be only a fragment of its pathway.
The model names genes by KEGG entries, such as sur:STAUR_6105. These are probably homologs, not this organism's own genes.

reaction | equation | compartment | EC | gene rule | PMID
rxn01786_c: (-)-Limonene,NADPH:oxygen oxidoreductase (6-hydroxylating) | NADPH + O2 + H+ + Limonene -> (-)-trans-Carveol + H2O + NADP | cytosol | 1.14.13.48 | ag:AAC25032 | -
rxn19263_c: Carveol Dehydrogenase | NADP + (-)-trans-Carveol <-> Carvol + NADPH + H+ | cytosol | 1.1.1.243 | ag:AAC25032 | -
rxn01788_c: (-)-Limonene,NADPH:oxygen oxidoreductase (7-hydroxylating) | NADPH + O2 + H+ + Limonene -> Perillyl alcohol + H2O + NADP | cytosol | 1.14.13.49 | ag:AAC25032 | -
rxn16760_c: (+)-linalool,NADH:oxygen oxidoreductase (8-hydroxylating) | (+)-Linalool + NADH + O2 + H+ -> (E)-3,7-Dimethylocta-1,6-diene-3,8-diol + H2O + NAD | cytosol | 1.14.13.151 | sur:STAUR_6105 | -
rxn16762_c: 8-hydroxylinalool,NADH:oxygen 8-oxidoreductase | NADH + O2 + H+ + (E)-3,7-Dimethylocta-1,6-diene-3,8-diol -> (2E)-6-hydroxy-2,6-dimethylocta-2,7-dienal + 2 H2O + NAD | cytosol | 1.14.13.-, 1.14.13.151 | sur:STAUR_6105 | -
rxn16761_c: (-)-linalool,NADH:oxygen oxidoreductase (8-hydroxylating) | (-)-3,7-dimethyl-1,6-octadien-3-ol + NADH + O2 + H+ -> H2O + NAD + (E)-3,7-Dimethylocta-1,6-diene-3,8-diol | cytosol | 1.14.13.151 | sur:STAUR_6105 | -
rxn01467_c: Geranyl-Diphosphate Diphosphate-Lyase [Cyclizing, (-)-Endo-Fenchol-Forming] | H2O + Geranyldiphosphate <-> Fenchyl alcohol + PPi + H+ | cytosol | 4.2.3.10 | - | -